Phenylpropanoid biosynthesis

Organism: Malus domestica
Source: Plant Reactome R-MDO-1119316; GO: phenylpropanoid biosynthetic process (GO:0009699)

Inferred computationally, by protein orthology, from the curated rice pathway; names of forms and residue numbers follow that pathway's proteins.

Parent pathway: Secondary metabolism

Steps, following the curated links (steps without a link are placed after those that make their inputs):

(1) 4-coumaroyl-CoA+shikimate+coumaroyl-CoA->4-coumaroylshikimate+coenzyme A
Equation: 4-coumaroyl-CoA + SKM + coumaroyl-CoA => 4-coumaroylshikimate + CoA-SH
Location: cytosol
Enzyme or catalyst: Homologues of hydroxycinnamoyl-CoA:shikimate/quinate hydroxycinnamoyltransferase (LOC_OS02G39850.1), acyltransferase activity, transferring groups other than amino-acyl groups (EC 2.3.1)
Where:
  SKM = shikimic acid
  4-coumaroylshikimate = 4-coumaroylshikimic acid
  CoA-SH = coenzyme A(4-)
  Homologues of hydroxycinnamoyl-CoA:shikimate/quinate hydroxycinnamoyltransferase (LOC_OS02G39850.1) = any of LOC103443992, LOC103405591
Followed by: step 2

(2) 4-coumaroylshikimate+NADPH+O2->caffeoylshikimate+NADP++H2O
Equation: 4-coumaroylshikimate + NADPH + H+ + O2 => caffeoylshikimate + NADP+ + H2O
Location: cytosol
Enzyme or catalyst: Homologues of 5-O-(4-coumaroyl)-D-quinate 3'-monooxygenase (LOC_OS05G41440.1), monooxygenase activity
Where:
  Homologues of 5-O-(4-coumaroyl)-D-quinate 3'-monooxygenase (LOC_OS05G41440.1) = any of LOC103402429, MD14G0172100, MD08G0202400, LOC103425389
Followed by: step 3

(3) caffeoylshikimate+coenzyme A->caffeoyl-CoA+shikimate
Equation: caffeoylshikimate + CoA-SH => caffeoyl-CoA + SKM
Location: cytosol
Enzyme or catalyst: Homologues of hydroxycinnamoyl-CoA:shikimate/quinate hydroxycinnamoyltransferase (LOC_OS02G39850.1), acyltransferase activity, transferring groups other than amino-acyl groups (EC 2.3.1)

(4) 4-coumaroyl-CoA+quinate+coumaroyl-CoA->4-coumaroylquinate+coenzyme A
Equation: 4-coumaroyl-CoA + quinate + coumaroyl-CoA => 4-coumaroylquinate + CoA-SH
Location: cytosol
Enzyme or catalyst: Homologues of hydroxycinnamoyl-CoA:shikimate/quinate hydroxycinnamoyltransferase (LOC_OS02G39850.1), acyltransferase activity, transferring groups other than amino-acyl groups (EC 2.3.1)
Where:
  quinate = (-)-quinic acid
Followed by: step 5

(5) 4-coumaroylquinate+NADPH+O2->caffeoylquinate+NADP++H2O
Equation: 4-coumaroylquinate + NADPH + H+ + O2 => caffeoylquinate + NADP+ + H2O
Location: cytosol
Enzyme or catalyst: Homologues of 5-O-(4-coumaroyl)-D-quinate 3'-monooxygenase (LOC_OS05G41440.1), monooxygenase activity
Followed by: step 6

(6) caffeoylquinate+coenzyme A->caffeoyl-CoA+quinate
Equation: caffeoylquinate + CoA-SH => caffeoyl-CoA + quinate
Location: cytosol
Enzyme or catalyst: Homologues of hydroxycinnamoyl-CoA:shikimate/quinate hydroxycinnamoyltransferase (LOC_OS02G39850.1), acyltransferase activity, transferring groups other than amino-acyl groups (EC 2.3.1)

(7) 4-coumaroyl-CoA+coumaroyl-CoA+NADPH->coumaraldehyde+NADP++coenzyme A
Equation: 4-coumaroyl-CoA + coumaroyl-CoA + NADPH + H+ => coumaraldehyde + NADP+ + CoA-SH
Location: cytosol
Enzyme or catalyst: Homologues of cinnamoyl-CoA reductase (LOC_OS08G34280.1), cinnamoyl-CoA reductase (NADP+) activity (EC 1.2.1.44)
Where:
  Homologues of cinnamoyl-CoA reductase (LOC_OS08G34280.1) = any of LOC103424888, LOC103438772
Followed by: step 8

(8) coumaraldehyde+NADPH->coumaryl-alcohol+NADP+
Equation: coumaraldehyde + NADPH + H+ => coumaryl-alcohol + NADP+
Location: cytosol

(9) feruloyl-CoA+NADPH->coniferyl aldehyde+NADP++coenzyme A
Equation: feruloyl-CoA + NADPH => coniferyl aldehyde + NADP+ + CoA-SH
Location: cytosol
Enzyme or catalyst: Homologues of cinnamoyl-CoA reductase (LOC_OS08G34280.1), cinnamoyl-CoA reductase (NADP+) activity (EC 1.2.1.44)
Where:
  feruloyl-CoA = trans-feruloyl-CoA
Followed by: step 10, step 11

(10) coniferyl aldehyde+NADPH+O2->5-hydroxy-coniferaldehyde+NADP++H2O
Equation: NADPH + O2 + H+ + coniferyl aldehyde => 5-hydroxy-coniferaldehyde + NADP+ + H2O
Location: cytosol
Enzyme or catalyst: Homologues of cytochrome P450 (LOC_OS10G36848.1), monooxygenase activity
Where:
  Homologues of cytochrome P450 (LOC_OS10G36848.1) = any of MD02G0116100, LOC103453787, LOC103436113

(11) coniferyl aldehyde+NADPH->coniferyl alcohol+NADP+
Equation: coniferyl aldehyde + NADPH + H+ => coniferyl alcohol + NADP+
Location: cytosol
Enzyme or catalyst: Homologues of cinnamyl alcohol dehydrogenase (LOC_OS02G09490.1), cinnamyl-alcohol dehydrogenase activity (EC 1.1.1.195)
Where:
  coniferyl alcohol = coniferol
  Homologues of cinnamyl alcohol dehydrogenase (LOC_OS02G09490.1) = any of LOC108169858, LOC103425085, LOC103424487, MD05G0074300

(12) sinapaldehyde+NADPH->sinapyl-alcohol+NADP+
Equation: sinapaldehyde + NADPH + H+ => sinapyl-alcohol + NADP+
Location: cytosol
Enzyme or catalyst: Homologues of cinnamyl alcohol dehydrogenase (LOC_OS02G09490.1), cinnamyl-alcohol dehydrogenase activity (EC 1.1.1.195)
Where:
  sinapaldehyde = (E)-sinapaldehyde

Members (15): LOC103402429, LOC103405591, LOC103424487, LOC103424888, LOC103425085, LOC103425389, LOC103436113, LOC103438772, LOC103443992, LOC103453787, LOC108169858, MD02G0116100, MD05G0074300, MD08G0202400, MD14G0172100